One subsystem of EMBL GEMs Scytonema hofmannii PCC 7110, a genome-scale metabolic model of Scytonema hofmannii PCC 7110: 12 reactions and 18 genes.
The model file names no subsystems; reactions are grouped by the subsystem or pathway that their identifiers have in BiGG, VMH, KEGG or MetaCyc, so a group may be only a fragment of its pathway.

reaction | equation | compartment | EC | gene rule | PMID
Beta-D-Glucose-6-phosphate NADP+ 1-oxoreductase | NADP+ + Beta D glucose 6 phosphate → 6-phospho-D-glucono-1,5-lactone + H+ + NADPH | cytosol | 1.1.1.49 | WP_017740495.1 | -
Glucose 6-phosphate dehydrogenase | D-Glucose 6-phosphate + NADP+ ⇌ 6-phospho-D-glucono-1,5-lactone + H+ + NADPH | cytosol | 1.1.1.49 | WP_017740495.1 or WP_066613008.1 | -
6-phosphogluconolactonase | 6-phospho-D-glucono-1,5-lactone + H2O → 6-Phospho-D-gluconate + H+ | cytosol | 3.1.1.31 | WP_017739784.1 or WP_017741856.1 | -
Phosphogluconate dehydrogenase | 6-Phospho-D-gluconate + NADP+ → CO2 + NADPH + D-Ribulose 5-phosphate | cytosol | 1.1.1.44 | WP_017739751.1 or WP_017739779.1 | -
Ribulose 5-phosphate 3-epimerase | D-Ribulose 5-phosphate ⇌ D-Xylulose 5-phosphate | cytosol | 5.1.3.1 | WP_017742756.1 | -
Transketolase | Alpha-D-Ribose 5-phosphate + D-Xylulose 5-phosphate ⇌ Glyceraldehyde 3-phosphate + Sedoheptulose 7-phosphate | cytosol | 2.2.1.1 | WP_017739732.1 or WP_017739770.1 or WP_017745818.1 | -
Transaldolase | Glyceraldehyde 3-phosphate + Sedoheptulose 7-phosphate ⇌ D-Erythrose 4-phosphate + D-Fructose 6-phosphate | cytosol | 2.2.1.2 | WP_017740494.1 or WP_017741825.1 or WP_017744886.1 | -
Sedoheptulose 1,7-bisphosphate D-glyceraldehyde-3-phosphate-lyase | Sedoheptulose 1,7-bisphosphate ⇌ Dihydroxyacetone phosphate + D-Erythrose 4-phosphate | cytosol | 4.1.2.13 | WP_017744792.1 | -
Transketolase | D-Erythrose 4-phosphate + D-Xylulose 5-phosphate ⇌ D-Fructose 6-phosphate + Glyceraldehyde 3-phosphate | cytosol | 2.2.1.1 | WP_017739732.1 or WP_017739770.1 or WP_017745818.1 | -
Phosphofructokinase (s7p) | ATP + Sedoheptulose 7-phosphate → ADP + H+ + Sedoheptulose 1,7-bisphosphate | cytosol | 2.7.1.11 | WP_017740202.1 | -
Sedoheptulose-bisphosphatase | H2O + Sedoheptulose 1,7-bisphosphate → Phosphate + Sedoheptulose 7-phosphate | cytosol | 3.1.3.37 | WP_017740493.1 or WP_017746106.1 | -
Ribose-5-phosphate isomerase | Alpha-D-Ribose 5-phosphate ⇌ D-Ribulose 5-phosphate | cytosol | 5.3.1.6 | WP_017741611.1 | -

Genes: WP_017744792.1, WP_017740495.1, WP_066613008.1, WP_017739751.1, WP_017739779.1, WP_017740202.1, WP_017739784.1, WP_017741856.1, WP_017742756.1, WP_017741611.1, WP_017740493.1, WP_017746106.1, WP_017740494.1, WP_017741825.1, WP_017744886.1, WP_017739732.1, WP_017739770.1, WP_017745818.1

Subsystem: Pentose phosphate pathway